Nitrogen metabolism - Pseudomonas avellanae
KEGG pathway pavl00910
Organism: Pseudomonas avellanae (Prokaryotes > Bacteria > other Gammaproteobacteria > Pseudomonas)
Projected from a reference pathway through KEGG orthologs, so not all of it need apply to this organism.
Class: Metabolism > Energy metabolism

The biological process of the nitrogen cycle is a complex interplay among different microorganisms catalyzing different reactions, where nitrogen is found in various oxidation states ranging from +5 in nitrate to -3 in ammonia. The core nitrogen cycle involves four reduction pathways and two oxidation pathways. Nitrogen fixation is the process of reducing atmospheric molecular nitrogen to ammonia, a biologically useful reduced form incorporated into amino acids and other vital compounds. The ability of fixing atmospheric nitrogen by the nitrogenase enzyme complex is present in restricted prokaryotes (diazotrophs). The other reduction pathways are assimilatory nitrate reduction and dissimilatory nitrate reduction both for conversion to ammonia, and denitrification. Denitrification is a respiration in which nitrate or nitrite is reduced as a terminal electron acceptor under low oxygen or anoxic conditions, producing gaseous nitrogen compounds (N2, NO and N2O) to the atmosphere. The two oxidation pathways are nitrification and anaerobic ammonium oxidation (anammox). Nitrification is the oxidation of ammonia (NH3) with oxygen into nitrite followed by the oxidation of nitrite into nitrate. The first step is performed by ammonia-oxidizing microorganisms (e.g., Nitrosomonas and Nitrosococcus) and the second step by nitrite-oxidizing microorganisms (e.g., Nitrobacter). Anammox is a biochemical process of oxidizing ammonium (NH4+) into dinitrogen gas (N2) using nitrite as an electron acceptor. It occurs in the anammoxosome, a membrane bound compartment inside the cytoplasm, of anammox bacteria (e.g., Planctomycetes).

## Assimilatory nitrate reduction, nitrate => ammonia (module M00531, partly present)
(1) Nitrate <=> Nitrite. Nitrite + Acceptor + H2O <=> Nitrate + Reduced acceptor (R00798, EC 1.7.99.-). Catalysed by assimilatory nitrate reductase catalytic subunit: BKM03_17775.
(2) Nitrite => Ammonia. Ammonia + 3 NAD+ + 2 H2O <=> Nitrite + 3 NADH + 3 H+ (R00787, EC 1.7.1.15). Catalysed by nitrite reductase (NADH) large subunit: BKM03_17770, BKM03_12720; nitrite reductase (NADH) small subunit: nirD (BKM03_12715).

## Further reactions
  Ammonia => L-Glutamine. ATP + L-Glutamate + Ammonia <=> ADP + Orthophosphate + L-Glutamine (R00253, EC 6.3.1.2). Catalysed by glutamine synthetase: glnA (BKM03_02030), BKM03_27915, BKM03_27920, BKM03_19965, glnT (BKM03_16470).
  L-Glutamate <=> Ammonia. L-Glutamate + NAD+ + H2O <=> 2-Oxoglutarate + Ammonia + NADH + H+ (R00243, EC 1.4.1.2). Catalysed by glutamate dehydrogenase: BKM03_10280.
  L-Glutamate <=> Ammonia. L-Glutamate + NADP+ + H2O <=> 2-Oxoglutarate + Ammonia + NADPH + H+ (R00248, EC 1.4.1.13). Catalysed by glutamate synthase (NADPH) large chain: BKM03_26950; glutamate synthase (NADPH) small chain: BKM03_26945.
  L-Glutamine => L-Glutamate. 2 L-Glutamate + NADP+ <=> L-Glutamine + 2-Oxoglutarate + NADPH + H+ (R00114, EC 1.4.1.13). Catalysed by glutamate synthase (NADPH) large chain: BKM03_26950; glutamate synthase (NADPH) small chain: BKM03_26945.
  CO2 => HCO3-. HCO3- + H+ <=> CO2 + H2O (R10092, EC 4.2.1.1). Catalysed by carbonic anhydrase: BKM03_27645, BKM03_05855, BKM03_07495.
  HCO3- + Cyanate => Carbamate. Cyanate + H+ + HCO3- <=> CO2 + Carbamate (R03546, EC 4.2.1.104). Catalysed by cyanate lyase: cynS (BKM03_19920).
  2-Nitropropane => Nitrite. Ethylnitronate + Oxygen + Reduced FMN <=> Acetaldehyde + Nitrite + FMN + H2O (R00025, EC 1.13.12.16). Catalysed by nitronate monooxygenase: BKM03_14115, BKM03_13075.
  Formamide => Ammonia + Formate. Formamide + H2O <=> Formate + Ammonia (R00524, EC 3.5.1.49). Catalysed by formamidase: BKM03_22025, amiF (BKM03_07615).
  Nitrile => Ammonia. Nitrile + 2 H2O <=> Carboxylate + Ammonia (R00540, EC 3.5.5.1). Catalysed by nitrilase: BKM03_00080.

## Other genes on the map
  BKM03_17760: NarK/NasA family nitrate transporter [K02575]
